Organism: Variovorax paradoxus. Proteins placed by automatic annotation (unreviewed entries).

Sub-pathway: CO(2) and NH(3) from urea (urease route)
Step 1 of 1: urease (EC 3.5.1.5). Genes: ureA (VPARA_51000, A0A0H2LU75), ureC1 (VPARA_50970, A0A0H2LVM1), ureB (VPARA_50980, A0A0H2LZ77)
  urea + 2 H2O + H(+) = hydrogencarbonate + 2 NH4(+) [RHEA:20557]

Pathway: urea degradation (nitrogen metabolism) in Variovorax paradoxus.
